CDP-diacylglycerol biosynthesis in Enterobacter genomosp. O

Class: Phospholipid metabolism. Proteins placed by automatic annotation (unreviewed entries).

Sub-pathway: CDP-diacylglycerol from sn-glycerol 3-phosphate
Step 1 of 3: glycerol-3-phosphate 1-O-acyltransferase (EC 2.3.1.15). Genes: plsB (AWI28_07835, A0A0X4EBV5)
  sn-glycerol 3-phosphate + an acyl-CoA = a 1-acyl-sn-glycero-3-phosphate + CoA [RHEA:15325]
Step 2 of 3: 1-acylglycerol-3-phosphate O-acyltransferase (EC 2.3.1.51). Genes: AWI28_11850 (A0A0X4EUX8)
  a 1-acyl-sn-glycero-3-phosphate + an acyl-CoA = a 1,2-diacyl-sn-glycero-3-phosphate + CoA [RHEA:19709]
Step 3 of 3: phosphatidate cytidylyltransferase (EC 2.7.7.41). Genes: cdsA (AWI28_19935, A0A0X4EKD5)
  a 1,2-diacyl-sn-glycero-3-phosphate + CTP + H(+) = a CDP-1,2-diacyl-sn-glycerol + diphosphate [RHEA:16229]
